# LOC105041210 targets

Organism: Elaeis guineensis
Source: PlantRegMap
Method: promoter scan with the factor's binding motif, no further support

Genes with the motif in their promoter (289):
LOC105032438, LOC105032542, LOC105032580, LOC105032593, LOC105032809, LOC105032835, LOC105033014, LOC105033113, LOC105033116, LOC105033297, LOC105033371, LOC105033536, LOC105033643, LOC105033644, LOC105033668, LOC105033832, LOC105034003, LOC105034174, LOC105034344, LOC105034366, LOC105034461, LOC105034618, LOC105034738, LOC105035206, LOC105035381,
LOC105035473, LOC105035681, LOC105035716, LOC105035724, LOC105035855, LOC105036003, LOC105036046, LOC105036092, LOC105036114, LOC105036385, LOC105036461, LOC105036712, LOC105036752, LOC105036786, LOC105036925, LOC105037452, LOC105037471, LOC105037592, LOC105037626, LOC105037643, LOC105037664, LOC105037724, LOC105037810, LOC105037981, LOC105038001,
LOC105038071, LOC105038139, LOC105038463, LOC105038605, LOC105038651, LOC105038808, LOC105039068, LOC105039193, LOC105039266, LOC105039270, LOC105039553, LOC105039723, LOC105039776, LOC105039809, LOC105039886, LOC105039899, LOC105039911, LOC105040205, LOC105040257, LOC105040312, LOC105040365, LOC105040399, LOC105040445, LOC105040461, LOC105040524,
LOC105040526, LOC105040527, LOC105040564, LOC105040566, LOC105040683, LOC105040696, LOC105040697, LOC105040718, LOC105040756, LOC105040771, LOC105040912, LOC105040922, LOC105040967, LOC105040987, LOC105041053, LOC105041082, LOC105041083, LOC105041286, LOC105041390, LOC105041447, LOC105041502, LOC105041840, LOC105041913, LOC105042035, LOC105042138,
LOC105042294, LOC105042312, LOC105042787, LOC105042820, LOC105043231, LOC105043267, LOC105043459, LOC105043460, LOC105043699, LOC105043791, LOC105043853, LOC105043951, LOC105043974, LOC105044008, LOC105044128, LOC105044260, LOC105044446, LOC105044501, LOC105044576, LOC105044742, LOC105044767, LOC105044791, LOC105044827, LOC105044898, LOC105044926,
LOC105044938, LOC105045140, LOC105045449, LOC105045592, LOC105045611, LOC105045675, LOC105045753, LOC105045759, LOC105045814, LOC105045906, LOC105045928, LOC105045937, LOC105045946, LOC105046151, LOC105046230, LOC105046326, LOC105046389, LOC105046633, LOC105046681, LOC105046731, LOC105046818, LOC105046895, LOC105046933, LOC105046957, LOC105047057,
LOC105047184, LOC105047200, LOC105047263, LOC105047487, LOC105047559, LOC105047586, LOC105047622, LOC105047653, LOC105047764, LOC105047856, LOC105047865, LOC105047897, LOC105047931, LOC105048046, LOC105048094, LOC105048210, LOC105048293, LOC105048675, LOC105048708, LOC105048774, LOC105049007, LOC105049513, LOC105049563, LOC105049847, LOC105049892,
LOC105049988, LOC105050055, LOC105050506, LOC105050517, LOC105050521, LOC105050705, LOC105050758, LOC105050917, LOC105050984, LOC105050992, LOC105051062, LOC105051079, LOC105051363, LOC105051462, LOC105051500, LOC105051565, LOC105051782, LOC105051822, LOC105052028, LOC105052151, LOC105052250, LOC105052337, LOC105052350, LOC105052436, LOC105052464,
LOC105052550, LOC105052576, LOC105052594, LOC105052693, LOC105052778, LOC105052971, LOC105053024, LOC105053100, LOC105053254, LOC105053392, LOC105053445, LOC105053462, LOC105053561, LOC105053612, LOC105053619, LOC105053686, LOC105053687, LOC105053937, LOC105053963, LOC105053980, LOC105054029, LOC105054119, LOC105054170, LOC105054270, LOC105054445,
LOC105054459, LOC105054503, LOC105054706, LOC105054772, LOC105054848, LOC105054864, LOC105054928, LOC105054969, LOC105055097, LOC105055257, LOC105055319, LOC105055552, LOC105055737, LOC105055741, LOC105055828, LOC105055874, LOC105056100, LOC105056126, LOC105056314, LOC105056437, LOC105056555, LOC105056639, LOC105056861, LOC105057028, LOC105057094,
LOC105057231, LOC105057395, LOC105057580, LOC105057605, LOC105057908, LOC105058041, LOC105058232, LOC105058453, LOC105058615, LOC105058672, LOC105058678, LOC105058749, LOC105058754, LOC105058920, LOC105059128, LOC105059374, LOC105059401, LOC105059424, LOC105059488, LOC105059919, LOC105059985, LOC105060032, LOC105060213, LOC105060222, LOC105060358,
LOC105060453, LOC105060477, LOC105060538, LOC105060766, LOC105060986, LOC105061090, LOC105061149, LOC105061474, LOC105061546, TRNAG-CCC, TRNAM-CAU, TRNAS-CGA, TRNAS-UGA, TRNAV-UAC

Product: NAC domain-containing protein 87
